Vitamin B6 metabolism - Priestia koreensis
KEGG pathway pks00750
Organism: Priestia koreensis (Prokaryotes > Bacteria > Bacilli > Priestia)
Derived from the reference map by orthology, which does not show that the pathway is active here.
Class: Metabolism > Metabolism of cofactors and vitamins

[Reactions]
2-Oxo-3-hydroxy-4-phosphobutanoate <=> O-Phospho-4-hydroxy-L-threonine. O-Phospho-4-hydroxy-L-threonine + 2-Oxoglutarate <=> 2-Oxo-3-hydroxy-4-phosphobutanoate + L-Glutamate (R05085, EC 2.6.1.52). Catalysed by phosphoserine aminotransferase: serC (IE339_03310).
D-Ribose 5-phosphate + D-Glyceraldehyde 3-phosphate + L-Glutamine => Pyridoxal phosphate. D-Ribose 5-phosphate + D-Glyceraldehyde 3-phosphate + L-Glutamine <=> Pyridoxal phosphate + L-Glutamate + 3 H2O + Orthophosphate (R10089, EC 4.3.3.6). Catalysed by pyridoxal 5'-phosphate synthase pdxS subunit: pdxS (IE339_09955); pyridoxal 5'-phosphate synthase pdxT subunit: pdxT (IE339_09950).
O-Phospho-4-hydroxy-L-threonine => 4-Hydroxy-L-threonine. O-Phospho-4-hydroxy-L-threonine + H2O <=> 4-Hydroxy-L-threonine + Orthophosphate (R05086, EC 4.2.3.1). Catalysed by threonine synthase: IE339_11520, IE339_21505.
Pyridoxal => Pyridoxal phosphate. ATP + Pyridoxal <=> ADP + Pyridoxal phosphate (R00174, EC 2.7.1.35). Catalysed by pyridoxine kinase: pdxK (IE339_23070).
Pyridoxine => Pyridoxine phosphate. ATP + Pyridoxine <=> ADP + Pyridoxine phosphate (R01909, EC 2.7.1.35). Catalysed by pyridoxine kinase: pdxK.
Pyridoxamine => Pyridoxamine phosphate. ATP + Pyridoxamine <=> ADP + Pyridoxamine phosphate (R02493, EC 2.7.1.35). Catalysed by pyridoxine kinase: pdxK.

[Modules complete in this genome]
Pyridoxal phosphate biosynthesis, R5P + glyceraldehyde-3P + glutamine => pyridoxal-P (M00916)
